cis-vaccenate biosynthesis

Organism: Camptotheca acuminata
Source: CacuminataCyc enzyme list, placed on PMN pathways by enzyme name (computationally predicted pathway/genome database)

Identifier: PWY-5973
Synonyms: cis vaccenic acid acid biosynthesis
Pathway class: Unsaturated Fatty Acid Biosynthesis
Linked pathways: a palmitoleoyl-[acp] -> palmitoleate biosynthesis I (from (5Z)-dodec-5-enoate); a cis-vaccenoyl-[acp] -> CDP-diacylglycerol biosynthesis II
Evidence in the reference record: experimental

Summary (from the reference record of this pathway):
The only unsaturated fatty acids found in Escherichia coli, palmitoleate and cis-vaccenate, comprise about one-half the fatty acid content of the organism. The proportion of unsaturated fatty acids is known to increase in Escherichia coli with lower growth temperature, a phenomenon found in most organisms that provides a mechanism for adjusting the lipid phase transition of the membrane phospholipids to differing temperatures. β-ketoacyl-ACP synthase II is the only enzyme that can catalyze the conversion of palmitoleate to cis-vaccenate, and is believed to play a major role in the thermal regulation of fatty acid composition of the membrane phospholipids of Escherichia coli [PMID 6988423]. β-ketoacyl-ACP synthase II is one of three β-ketoacyl-ACP synthases (KAS) in Escherichia coli: β-ketoacyl-ACP synthase I, β-ketoacyl-ACP synthase II and β-ketoacyl-ACP synthase III, encoded by fabB, fabF and fabH, respectively. It has been shown that β-ketoacyl-ACP synthase II is more active at low temperatures (relative to the overall rate of fatty acid synthesis) than at high temperatures [PMID 7002930]. This relative increase results in the production of cis-vaccenate rather than palmitoleate. Furthermore, because the former (but not the later) can be incorporated into both positions of sn-glycerol 3-phosphate, the synthesis of diunsaturated phospholipids occurs and the thermotrophic phase transition of the membrane phospholipids is lowered [PMID 6988423]. Some plant species such as Asclepias syriaca and Dolichandra unguis-cati (Doxantha unguis-cati L.) produce relatively high levels of palmitoleate and cis-vaccenate in their seed oils. The plastidal synthesis of cis-vaccenate from palmitoleate via KASII is thought to be similar to that of the Escherichia coli pathway (in [PMID 20943853]). KAS II enzymes (EC 2.3.1.179) have been characterized in Brassica napus [PMID 11442062] and Spinacia oleracea [PMID 6756317], and a NADH-dependent enoyl-ACP reductase (EC 1.3.1.9) has been characterized in these and several other plant species [PMID 6756317, 1912503, 7075600, 7125663].

Reactions in order:
1. a palmitoleoyl-[acp] + a malonyl-[acp] + H+ => an (11Z)-3-oxooctadec-11-enoyl-[acp] + CO2 + a soluble [acyl-carrier protein] (EC 2.3.1.179; 2.3.1.179-RXN)
   enzyme: 3-oxo-cis-vaccenoyl-[acp] synthase, encoded by CACGENE09340, CACGENE17305, CACGENE06260
2. an (11Z)-3-oxooctadec-11-enoyl-[acp] + NADPH + H+ => a (3R,11Z)-3-hydroxyoctadec-11-enoyl-[acp] + NADP+ (EC 1.1.1.100; RXN-9556)
   no enzyme is linked to this step in the database
3. a (3R,11Z)-3-hydroxyoctadec-11-enoyl-[acp] => a (2E,11Z)-octadeca-2,11-dienoyl-[acp] + H2O (EC 4.2.1.59; RXN-9557)
   no enzyme is linked to this step in the database
4. a (2E,11Z)-octadeca-2,11-dienoyl-[acp] + NADH + H+ => a cis-vaccenoyl-[acp] + NAD+ (EC 1.3.1.9; RXN-9558)
   no enzyme is linked to this step in the database
5. a cis-vaccenoyl-[acp] + H2O => cis-vaccenate + a soluble [acyl-carrier protein] + H+ (EC 3.1.2.14; RXN-9555; location: periplasm (sensu Gram-negative Bacteria), cytosol)
   no enzyme is linked to this step in the database

Genes (3): CACGENE09340, CACGENE17305, CACGENE06260
